Acetoin degradation in Nesterenkonia aurantiaca

Class: Ketone degradation. Proteins placed by automatic annotation (unreviewed entries).

Other members. Genes: EV640_1163 (A0A4R7FUH5)
